Propanoate and butanoate metabolism in Aspergillus oryzae
Subsystem of panAsp_v1 (panAsp-GEM), a genome-scale metabolic model of Aspergillus oryzae. It holds 12 reactions and 10 genes.

1. Propanoyl CoA synthase, EC 6.2.1.17
   ATP + CoA + propionate -> AMP + diphosphate + propionyl-CoA  (mitochondrion)
   Genes: AO090011000917

2. 1-aminocyclopropane-1-carboxylate synthase, EC 4.4.1.14
   S-adenosyl-L-methionine -> 5'-S-methyl-5'-thioadenosine + 1-aminocyclopropanecarboxylate  (cytoplasm)

3. 1-aminocyclopropane-1-carboxylate deaminase, EC 3.5.99.7
   1-aminocyclopropanecarboxylate + H2O -> NH3 + 2-oxobutanoate  (cytoplasm)
   Genes: AO090701000360

4. Methylcitrate synthase, EC 2.3.3.5
   H2O + oxaloacetate + propionyl-CoA -> 2-methylcitrate + CoA  (peroxisome)
   Genes: AO090102000627;AO090009000568

5. Methylcitrate dehydratase, EC 4.2.1.79
   2-methylcitrate <-> (Z)-but-2-ene-1,2,3-tricarboxylate + H2O  (peroxisome)
   Genes: AO090010000155

6. Methylisocitrate dehydratase, EC 4.2.1.99
   (Z)-but-2-ene-1,2,3-tricarboxylate + H2O <-> (2S,3R)-3-hydroxybutane-1,2,3-tricarboxylate  (peroxisome)

7. Methylisocitrate lyase, EC 4.1.3.30
   (2S,3R)-3-hydroxybutane-1,2,3-tricarboxylate <-> pyruvate + succinate  (peroxisome)
   Genes: AO090120000179;AO090012000247

8. Acetoacetyl-CoA synthase, EC 6.2.1.16
   acetoacetate + ATP + CoA -> acetoacetyl-CoA + AMP + diphosphate  (cytoplasm)
   Genes: AO090005000672;AO090005000670;AO090005000671 or AO090001000376

9. Acyl-CoA dehydrogenase, EC 1.3.99.2
   crotonoyl-CoA + FAD -> butyryl-CoA + FADH2  (mitochondrion)
   Genes: AO090005001248

10. 3-hydroxybutyryl-CoA dehydrogenase, EC 1.1.1.157
   3-hydroxybutyryl-CoA + NADP(+) <-> acetoacetyl-CoA + NADPH  (mitochondrion)
   Genes: AO090206000050;AO090206000053

11. Propionyl-CoA carboxylase, EC 6.4.1.3
   ATP + HCO3 + propionyl-CoA -> ADP + (S)-methylmalonyl-CoA + phosphate  (cytoplasm)

12. Methylmalonyl-CoA decarboxylase, EC 4.1.1.41
   (S)-methylmalonyl-CoA -> CO2 + propionyl-CoA  (cytoplasm)
   Genes: AO090701000665